AALP_AA5G261400 targets
Arabis alpina, PlantRegMap

Method: promoter scan with the factor's binding motif, no further support

Genes with the motif in their promoter (338):
AALP_AA1G004200, AALP_AA1G015800, AALP_AA1G033100, AALP_AA1G037200, AALP_AA1G051600, AALP_AA1G066500, AALP_AA1G087900, AALP_AA1G093400, AALP_AA1G099100, AALP_AA1G118500, AALP_AA1G129300, AALP_AA1G137000, AALP_AA1G137100, AALP_AA1G164100, AALP_AA1G178600, AALP_AA1G178800, AALP_AA1G196900, AALP_AA1G200400, AALP_AA1G249000, AALP_AA1G251700, AALP_AA1G251800, AALP_AA1G255700, AALP_AA1G304800, AALP_AA1G307300, AALP_AA1G320500,
AALP_AA1G344600, AALP_AA2G041800, AALP_AA2G068300, AALP_AA2G071900, AALP_AA2G073500, AALP_AA2G076500, AALP_AA2G078500, AALP_AA2G078600, AALP_AA2G083000, AALP_AA2G085200, AALP_AA2G090900, AALP_AA2G092400, AALP_AA2G092600, AALP_AA2G100900, AALP_AA2G112900, AALP_AA2G122200, AALP_AA2G127600, AALP_AA2G129800, AALP_AA2G136900, AALP_AA2G146400, AALP_AA2G162100, AALP_AA2G181400, AALP_AA2G184200, AALP_AA2G187500, AALP_AA2G191200,
AALP_AA2G195900, AALP_AA2G197200, AALP_AA2G197500, AALP_AA2G201400, AALP_AA2G206000, AALP_AA2G225400, AALP_AA2G225900, AALP_AA2G236700, AALP_AA2G236800, AALP_AA2G251300, AALP_AA2G252200, AALP_AA3G012200, AALP_AA3G017200, AALP_AA3G026400, AALP_AA3G031700, AALP_AA3G058000, AALP_AA3G062200, AALP_AA3G083700, AALP_AA3G096100, AALP_AA3G123200, AALP_AA3G131000, AALP_AA3G136500, AALP_AA3G144400, AALP_AA3G158200, AALP_AA3G181600,
AALP_AA3G186200, AALP_AA3G187800, AALP_AA3G194400, AALP_AA3G196900, AALP_AA3G206200, AALP_AA3G217200, AALP_AA3G228100, AALP_AA3G240100, AALP_AA3G249600, AALP_AA3G271500, AALP_AA3G286800, AALP_AA3G288600, AALP_AA3G290900, AALP_AA3G293000, AALP_AA3G297300, AALP_AA3G300100, AALP_AA3G312100, AALP_AA3G314100, AALP_AA3G360300, AALP_AA3G373600, AALP_AA3G374400, AALP_AA3G374500, AALP_AA3G375100, AALP_AA3G375800, AALP_AA4G025100,
AALP_AA4G033900, AALP_AA4G034600, AALP_AA4G047400, AALP_AA4G047700, AALP_AA4G048300, AALP_AA4G049200, AALP_AA4G049300, AALP_AA4G052200, AALP_AA4G054300, AALP_AA4G058800, AALP_AA4G063900, AALP_AA4G091900, AALP_AA4G096300, AALP_AA4G100400, AALP_AA4G104200, AALP_AA4G112900, AALP_AA4G134500, AALP_AA4G137000, AALP_AA4G139900, AALP_AA4G153500, AALP_AA4G154800, AALP_AA4G158200, AALP_AA4G164700, AALP_AA4G170800, AALP_AA4G188900,
AALP_AA4G201200, AALP_AA4G268700, AALP_AA5G018700, AALP_AA5G030100, AALP_AA5G035700, AALP_AA5G042800, AALP_AA5G052000, AALP_AA5G052200, AALP_AA5G061900, AALP_AA5G071000, AALP_AA5G081000, AALP_AA5G091000, AALP_AA5G099300, AALP_AA5G101800, AALP_AA5G123300, AALP_AA5G124100, AALP_AA5G143100, AALP_AA5G145300, AALP_AA5G161600, AALP_AA5G164200, AALP_AA5G173600, AALP_AA5G196900, AALP_AA5G226800, AALP_AA5G227200, AALP_AA5G237400,
AALP_AA5G238100, AALP_AA5G238700, AALP_AA5G245000, AALP_AA5G259800, AALP_AA5G266000, AALP_AA5G281000, AALP_AA5G282100, AALP_AA6G028600, AALP_AA6G031500, AALP_AA6G047400, AALP_AA6G052300, AALP_AA6G057600, AALP_AA6G059700, AALP_AA6G088500, AALP_AA6G092100, AALP_AA6G098800, AALP_AA6G106900, AALP_AA6G145800, AALP_AA6G159700, AALP_AA6G170900, AALP_AA6G180500, AALP_AA6G223200, AALP_AA6G230200, AALP_AA6G238600, AALP_AA6G240800,
AALP_AA6G253800, AALP_AA6G255200, AALP_AA6G259700, AALP_AA6G265600, AALP_AA6G278400, AALP_AA6G296800, AALP_AA6G305600, AALP_AA6G323500, AALP_AA6G325100, AALP_AA6G330500, AALP_AA6G335900, AALP_AA7G023300, AALP_AA7G041000, AALP_AA7G043200, AALP_AA7G044300, AALP_AA7G056000, AALP_AA7G056100, AALP_AA7G061700, AALP_AA7G087600, AALP_AA7G102700, AALP_AA7G103500, AALP_AA7G107700, AALP_AA7G119900, AALP_AA7G126800, AALP_AA7G132000,
AALP_AA7G135400, AALP_AA7G137800, AALP_AA7G145000, AALP_AA7G148800, AALP_AA7G153300, AALP_AA7G154200, AALP_AA7G166200, AALP_AA7G169700, AALP_AA7G178700, AALP_AA7G180700, AALP_AA7G185400, AALP_AA7G185700, AALP_AA7G198700, AALP_AA7G204500, AALP_AA7G219700, AALP_AA7G230900, AALP_AA7G231000, AALP_AA8G005700, AALP_AA8G024100, AALP_AA8G037900, AALP_AA8G048200, AALP_AA8G092600, AALP_AA8G137200, AALP_AA8G144500, AALP_AA8G146500,
AALP_AA8G163800, AALP_AA8G165400, AALP_AA8G181600, AALP_AA8G198300, AALP_AA8G201900, AALP_AA8G203400, AALP_AA8G205000, AALP_AA8G206600, AALP_AA8G209100, AALP_AA8G230500, AALP_AA8G247100, AALP_AA8G258800, AALP_AA8G269500, AALP_AA8G275300, AALP_AA8G277000, AALP_AA8G286200, AALP_AA8G302900, AALP_AA8G317100, AALP_AA8G317900, AALP_AA8G369400, AALP_AA8G383900, AALP_AA8G401700, AALP_AA8G408900, AALP_AA8G412000, AALP_AA8G412100,
AALP_AA8G413600, AALP_AA8G443600, AALP_AA8G446800, AALP_AA8G464600, AALP_AA8G483900, AALP_AA8G498000, AALP_AA8G500100, AALP_AA8G500200, AALP_AA8G500800, AALP_AA8G507800, AALP_AA8G509100, AALP_AAs39064U000100, AALP_AAs39075U000100, AALP_AAs39993U000100, AALP_AAs40007U000400, AALP_AAs40498U000900, AALP_AAs40564U000100, AALP_AAs41798U000200, AALP_AAs42001U000100, AALP_AAs42697U000500, AALP_AAs42697U000600, AALP_AAs43552U000100, AALP_AAs43732U000100, AALP_AAs43988U000100, AALP_AAs44589U000200,
AALP_AAs44809U000100, AALP_AAs45079U000100, AALP_AAs46475U000100, AALP_AAs46508U000100, AALP_AAs46567U000100, AALP_AAs47069U000100, AALP_AAs47561U000700, AALP_AAs48179U000100, AALP_AAs48547U000300, AALP_AAs49767U000200, AALP_AAs49875U000100, AALP_AAs50609U000100, AALP_AAs50665U000400, AALP_AAs50814U000100, AALP_AAs51529U000200, AALP_AAs51680U000100, AALP_AAs52747U000100, AALP_AAs53273U000100, AALP_AAs53772U000100, AALP_AAs53995U000100, AALP_AAs54686U000400, AALP_AAs55414U000100, AALP_AAs56228U000100, AALP_AAs57408U000100, AALP_AAs57561U000200,
AALP_AAs58827U000200, AALP_AAs58843U000200, AALP_AAs58904U000700, AALP_AAs59053U000100, AALP_AAs59669U000100, AALP_AAs59708U000100, AALP_AAs60104U000600, AALP_AAs60109U000100, AALP_AAs60364U000100, AALP_AAs60950U000100, AALP_AAs62020U000100, AALP_AAs62032U000100, AALP_AAs62041U000400, AALP_AAs63144U000200, AALP_AAs63292U000100, AALP_AAs63550U000100, AALP_AAs63571U000400, AALP_AAs64964U000100, AALP_AAs65984U000200, AALP_AAs66027U000100, AALP_AAs66242U000100, AALP_AAs66625U000100, AALP_AAs67696U000600, AALP_AAs67825U000100, AALP_AAs67853U000100,
AALP_AAs67875U000100, AALP_AAs67875U000300, AALP_AAs68732U000100, AALP_AAs69293U000100, AALP_AAs69744U000100, AALP_AAs70313U000100, AALP_AAs70527U000200, AALP_AAs71129U000100, AALP_AAs71746U000400, AALP_AAs73148U000200, AALP_AAs73735U000300, AALP_AAs75054U000200, SPL12
